Autophagy - yeast - Kwoniella shivajii
KEGG pathway ksh04138
Organism: Kwoniella shivajii (Eukaryotes > Fungi > Basidiomycetes > Tremellomycetes)
The steps and any description are KEGG's general ones. This genome's genes are matched to them by orthology.
Class: Cellular Processes > Transport and catabolism

[Interactions and regulation (reference wiring, genes placed by orthology)]
- IL334_001574/IL334_003353 activates IL334_003476/IL334_007388.
- IL334_003476/IL334_007388 indirectly inhibits IL334_006809 and IL334_007608 by phosphorylation.
- IL334_007608 activates IL334_003698 and IL334_006809.
- IL334_006809 activates IL334_003698 and IL334_003851 by phosphorylation.
- IL334_003851 activates IL334_003698 and IL334_006674.
- IL334_003698 binds IL334_007069 and IL334_002039.
- IL334_003698 activates IL334_006674.
- IL334_003384/IL334_004641 binds IL334_005860.
- IL334_001296 binds IL334_005860.
- The complex of IL334_006809 + IL334_002135 activates IL334_002135 by phosphorylation.
- IL334_002135 indirectly activates IL334_006809.
- IL334_007308 group (IL334_007308, IL334_006910, IL334_003381, IL334_007435, IL334_001563, IL334_006215, IL334_005258) activates IL334_002039.
- IL334_002716/IL334_007511 inhibits the complex of IL334_003384/IL334_004641 + IL334_005860 + IL334_001296.
- The complex of IL334_003384/IL334_004641 + IL334_005860 + IL334_001296 activates IL334_005058 by phosphorylation.
- The complex of IL334_003384/IL334_004641 + IL334_005860 + IL334_001296 inhibits IL334_007608 by phosphorylation.
- IL334_005058 inhibits IL334_005105 and IL334_002913.
- IL334_005105 inhibits IL334_003476/IL334_007388 by phosphorylation.
- The complex of IL334_007923 + IL334_003651 + IL334_003384/IL334_004641 + IL334_005860 + IL334_001296 inhibits IL334_007923 by phosphorylation.
- IL334_007923 activates IL334_003651 by phosphorylation.
- The complex of IL334_001989 + IL334_003384/IL334_004641 + IL334_005860 + IL334_001296 + IL334_005378 activates IL334_001989 by phosphorylation.
- IL334_001989 activates IL334_005378.
- IL334_005378 indirectly inhibits IL334_006809 by dephosphorylation.
- IL334_001552 inhibits IL334_001989.
- IL334_001121 binds IL334_004106.
- IL334_004106 activates 1-Phosphatidyl-D-myo-inositol by phosphorylation.
- IL334_005794 indirectly inhibits 1-Phosphatidyl-1D-myo-inositol 3-phosphate.
- 1-Phosphatidyl-1D-myo-inositol 3-phosphate activates IL334_006674.
- IL334_000597 activates IL334_004106.
- IL334_000239 activates 1-Phosphatidyl-1D-myo-inositol 3-phosphate by dephosphorylation.
- IL334_004487 indirectly inhibits 1-Phosphatidyl-1D-myo-inositol 3-phosphate.
- IL334_001995 activates IL334_007403 and IL334_006229.
- IL334_001781 binds IL334_007403.
- The complex of IL334_007403 + IL334_001781 indirectly activates IL334_006229.
- The complex of IL334_007403 + IL334_001781 activates IL334_000726.
- IL334_000726 activates IL334_006229.
- IL334_000633 activates IL334_006229.
- IL334_000633 inhibits the complex of Phosphatidylethanolamine + IL334_006229.

[Genes]
- IL334_001574 (87953705): (RefSeq) uncharacterized protein [K07827]
- IL334_003353 (87955484): (RefSeq) Ras-like protein [K07827]
- IL334_003476 (87955607): (RefSeq) uncharacterized protein [K04345; EC 2.7.11.11]
- IL334_007388 (87959518): (RefSeq) uncharacterized protein [K04345; EC 2.7.11.11]
- IL334_002135 (87954266): (RefSeq) uncharacterized protein [K12761; EC 2.7.11.1]
- IL334_006809 (87958939): (RefSeq) serine/threonine-protein kinase ATG1 [K08269; EC 2.7.11.1]
- IL334_007608 (87959738): (RefSeq) uncharacterized protein [K08331]
- IL334_003698 (87955829): (RefSeq) uncharacterized protein [K17907]
- IL334_003851 (87955982): (RefSeq) uncharacterized protein [K17906]
- IL334_006674 (87958804): (RefSeq) uncharacterized protein [K17908]
- IL334_007069 (87959199): (RefSeq) uncharacterized protein [K21141]
- IL334_002039 (87954170): (RefSeq) uncharacterized protein [K08330]
- IL334_007308 (87959438): (RefSeq) uncharacterized protein [K17260]
- IL334_006910 (87959040): (RefSeq) uncharacterized protein [K18584]
- IL334_006215 (87958345): (RefSeq) uncharacterized protein [K05757]
- IL334_005258 (87957389): (RefSeq) uncharacterized protein [K05758]
- IL334_001563 (87953694): (RefSeq) uncharacterized protein [K05756]
- IL334_007435 (87959565): (RefSeq) uncharacterized protein [K05755]
- IL334_003381 (87955512): (RefSeq) uncharacterized protein [K05754]
- IL334_005058 (87957189): (RefSeq) uncharacterized protein [K19800; EC 2.7.11.1]
- IL334_005105 (87957236): (RefSeq) uncharacterized protein [K04464; EC 2.7.11.24]
- IL334_002716 (87954847): (RefSeq) uncharacterized protein [K00654; EC 2.3.1.50]
- IL334_007511 (87959641): (RefSeq) uncharacterized protein [K00654; EC 2.3.1.50]
- IL334_003384 (87955515): (RefSeq) uncharacterized protein [K07204]
- IL334_004641 (87956772): (RefSeq) uncharacterized protein [K07204]
- IL334_005860 (87957990): (RefSeq) uncharacterized protein [K07203; EC 2.7.11.1]
- IL334_001296 (87953427): (RefSeq) uncharacterized protein [K08266]
- IL334_001989 (87954120): (RefSeq) uncharacterized protein [K17606]
- IL334_005378 (87957509): (RefSeq) serine/threonine-protein phosphatase PP2A catalytic subunit [K04382; EC 3.1.3.16]
- IL334_001552 (87953683): (RefSeq) uncharacterized protein [K17607]
- IL334_002913 (87955044): (RefSeq) uncharacterized protein [K12767; EC 2.7.11.36]
- IL334_007923 (87960053): (RefSeq) uncharacterized protein [K16196; EC 2.7.11.1]
- IL334_003651 (87955782): (RefSeq) uncharacterized protein [K03237]
- IL334_000841 (87952972): (RefSeq) uncharacterized protein [K06655; EC 2.7.11.22]
- IL334_006229 (87958359): (RefSeq) uncharacterized protein [K08341]
- IL334_001121 (87953252): (RefSeq) uncharacterized protein [K08334]
- IL334_000597 (87952728): (RefSeq) uncharacterized protein [K08333; EC 2.7.11.1]
- IL334_004106 (87956237): (RefSeq) uncharacterized protein [K00914; EC 2.7.1.137]
- IL334_005794 (87957924): (RefSeq) uncharacterized protein [K00915; EC 2.7.1.140, 2.7.1.151]
- IL334_004487 (87956618): (RefSeq) uncharacterized protein [K07756; EC 2.7.4.21]
- IL334_000239 (87952370): (RefSeq) uncharacterized protein [K18083; EC 3.1.3.64, 3.1.3.95]
- IL334_007403 (87959533): (RefSeq) ubiquitin-like protein ATG12 [K08336]
- IL334_001995 (87954126): (RefSeq) E1-like protein-activating enzyme Gsa7p/Apg7p [K08337]
- IL334_001781 (87953912): (RefSeq) uncharacterized protein [K08339]
- IL334_000726 (87952857): (RefSeq) uncharacterized protein [K08343]
- IL334_000633 (87952764): (RefSeq) uncharacterized protein [K08342; EC 3.4.22.-]
- IL334_000585 (87952716): (RefSeq) uncharacterized protein [K08502]
- IL334_006707 (87958837): (RefSeq) uncharacterized protein [K08493]
- IL334_000684 (87952815): (RefSeq) uncharacterized protein [K08516]
- IL334_000222 (87952353): (RefSeq) uncharacterized protein [K06027; EC 3.6.4.6]
- IL334_007074 (87959204): (RefSeq) uncharacterized protein [K15296]
- IL334_000750 (87952881): (RefSeq) uncharacterized protein [K07897; EC 3.6.5.2]
- IL334_001872 (87954003): (RefSeq) uncharacterized protein [K20195]
- IL334_005014 (87957145): (RefSeq) uncharacterized protein [K20179]
- IL334_003855 (87955986): (RefSeq) uncharacterized protein [K20180]
- IL334_002559 (87954690): (RefSeq) uncharacterized protein [K20181]
- IL334_006535 (87958665): (RefSeq) uncharacterized protein [K20182]
- IL334_003192 (87955323): (RefSeq) uncharacterized protein [K20177]
- IL334_005893 (87958023): (RefSeq) uncharacterized protein [K20178]
- IL334_002728 (87954859): (RefSeq) uncharacterized protein [K20183]
- IL334_007164 (87959294): (RefSeq) uncharacterized protein [K20184]
- IL334_003945 (87956076): (RefSeq) uncharacterized protein [K12479]
- IL334_002458 (87954589): (RefSeq) uncharacterized protein [K01381; EC 3.4.23.25]
- IL334_003928 (87956059): (RefSeq) uncharacterized protein [K01381; EC 3.4.23.25]
- IL334_007105 (87959235): (RefSeq) uncharacterized protein [K01381; EC 3.4.23.25]
- IL334_007106 (87959236): (RefSeq) uncharacterized protein [K01381; EC 3.4.23.25]
- IL334_002565 (87954696): (RefSeq) uncharacterized protein [K17900; EC 3.1.1.3]
- IL334_006151 (87958281): (RefSeq) uncharacterized protein [K06902]
- IL334_004563 (87956694): (RefSeq) uncharacterized protein [K14209]
- IL334_001705 (87953836)
- IL334_004135 (87956266)
- IL334_007103 (87959233)
